One subsystem of Gut microbiome atlas model msp_0622, a genome-scale metabolic model of unclassified Christensenellaceae-Catabacteriaceae (metagenomic species pangenome msp_0622): 11 reactions.
The model file names no subsystems; reactions are grouped by the subsystem or pathway that their identifiers have in BiGG, VMH, KEGG or MetaCyc, so a group may be only a fragment of its pathway.

- H2O + N-acetyl-LL-2,6-diaminopimelate -> Acetate + LL-2,6-Diaminopimelate in the cytosol. N6-Acetyl-LL-2,6-diaminoheptanedioate amidohydrolase (EC 3.5.1.47), no gene assigned.
- H2O + N-Succinyl-L-2,6-diaminopimelate <-> Succinate + LL-2,6-Diaminopimelate in the cytosol. N-Succinyl-LL-2,6-diaminoheptanedioate amidohydrolase (EC 3.5.1.18), no gene assigned.
- LL-2,6-Diaminopimelate <-> meso-2,6-Diaminopimelate in the cytosol. LL-2,6-Diaminoheptanedioate 2-epimerase (EC 5.1.1.7), no gene assigned.
- H+ + meso-2,6-Diaminopimelate -> CO2 + L-Lysine in the cytosol. meso-2,6-Diaminoheptanedioate carboxy-lyase (EC 4.1.1.20), no gene assigned.
- ATP + meso-2,6-Diaminopimelate + UDP-N-acetylmuramoyl-L-alanyl-D-glutamate -> ADP + Phosphate + H+ + UDP-N-acetylmuramoyl-L-alanyl-D-gamma-glutamyl-meso-2-6-diaminopimelate in the cytosol. UDP-N-acetylmuramoyl-L-alanyl-D-glutamate:meso-2,6- (EC 6.3.2.13), no gene assigned.
- ATP + Ala-Ala + UDP-N-acetylmuramoyl-L-alanyl-D-gamma-glutamyl-meso-2-6-diaminopimelate -> ADP + Phosphate + H+ + UDP-N-acetylmuramoyl-L-alanyl-D-glutamyl-6-carboxy-L-lysyl-D-alanyl- D-alanine in the cytosol. UDP-N-acetylmuramoyl-L-alanyl-D-glutamyl-meso-2,6- (EC 6.3.2.10, 6.3.2.15), no gene assigned.
- CoA + N-Succinyl-L-2-amino-6-oxopimelate -> H2O + Succinyl-CoA + tetrahydrodipicolinate in the cytosol. Succinyl-CoA:2,3,4,5-tetrahydropyridine-2,6-dicarboxylate (EC 2.3.1.117), no gene assigned.
- NAD + tetrahydrodipicolinate <-> NADH + H+ + Dihydrodipicolinate in the cytosol. 2,3,4,5-Tetrahydrodipicolinate:NAD+ oxidoreductase (EC 1.3.1.26), no gene assigned.
- NADP + tetrahydrodipicolinate <-> NADPH + H+ + Dihydrodipicolinate in the cytosol. 2,3,4,5-Tetrahydrodipicolinate:NADP+ oxidoreductase (EC 1.3.1.26), no gene assigned.
- H2O + Acetyl-CoA + tetrahydrodipicolinate <-> CoA + L-2-Acetamido-6-oxopimelate in the cytosol. Acetyl-CoA:L-2,3,4,5-tetrahydrodipicolinate N2-acetyltransferase (EC 2.3.1.89), no gene assigned.
- 2-Oxoglutarate + N-acetyl-LL-2,6-diaminopimelate <-> L-Glutamate + L-2-Acetamido-6-oxopimelate in the cytosol. Acetyl-L,L-diaminopimelate aminotransferase (EC 2.6.1.-), no gene assigned.

Subsystem: Lysine biosynthesis